# Aminobenzoate degradation - Candidatus Sarcina troglodytae
KEGG pathway sarj00627
Organism: Candidatus Sarcina troglodytae (Prokaryotes > Bacteria > Clostridia > Sarcina)
Derived from the reference map by orthology, which does not show that the pathway is active here.
Class: Metabolism > Xenobiotics biodegradation and metabolism

## Reactions
- Benzoyl phosphate => Benzoate. Benzoyl phosphate + H2O <=> Benzoate + Orthophosphate (R01421, EC 3.6.1.7). Catalysed by acylphosphatase: HH195_08070.
- Phenol => 4-Hydroxybenzoate. 4-Hydroxybenzoate <=> Phenol + CO2 (R01238, EC 4.1.1.61). Catalysed by vanillate/4-hydroxybenzoate decarboxylase subunit C: HH195_10720; flavin prenyltransferase: HH195_10705; vanillate/4-hydroxybenzoate decarboxylase subunit D: HH195_10715.
